MapMan bin: RNA biosynthesis > RNA polymerase III-dependent transcription > transcription factor (TFIIIa)
Species: Solanum lycopersicum
Database: MapMan bin assignment (MapMan store resource 539)
Identifier: 15.4.2
Parent bin: RNA biosynthesis > RNA polymerase III-dependent transcription

Genes assigned to this bin (1):
- TFIIIA (transcription factor IIIA)
